Metabolic network rhea_FLAPJ of Flavobacterium psychrophilum (strain ATCC 49511 / DSM 21280 / CIP 103535 / JIP02/86): one group of reactions.

- epoxyqueuosine reductase: AH2 + epoxyqueuosine(34) in tRNA <=> queuosine(34) in tRNA + A + H2O [generic compartment 1]. Genes: FP2124
- heme a synthase: 2 AH2 + Heme A <=> Fe(II)-heme o + 2 A + H2O [generic compartment 1]. Genes: FP1645

Group: Oxidoreductases: acting on CH or CH2 groups (EC 1.17)
